Organism: Marinoscillum furvescens DSM 4134. Proteins placed by automatic annotation (unreviewed entries).

Member: phosphatidylglycerol--prolipoprotein diacylglyceryl transferase (EC 2.5.1.145). Genes: lgt (C7460_1229, A0A3D9KY68), lgt (C7460_10393, A0A3D9L5W1)
  L-cysteinyl-[prolipoprotein] + a 1,2-diacyl-sn-glycero-3-phospho-(1'-sn-glycerol) = an S-1,2-diacyl-sn-glyceryl-L-cysteinyl-[prolipoprotein] + sn-glycerol 1-phosphate + H(+) [RHEA:56712]

Pathway: lipoprotein biosynthesis (diacylglyceryl transfer) (protein modification) in Marinoscillum furvescens DSM 4134.
